Amino acid metabolism > biosynthesis > aspartate family > aspartate-derived amino acids > methionine > salvage pathway > acireductone dioxygenase (ARD)
Digitaria exilis, MapMan bin assignment (PLAZA 5.0)

Identifier: 4.1.2.2.6.4.5
Parent bin: Amino acid metabolism > biosynthesis > aspartate family > aspartate-derived amino acids > methionine > salvage pathway

Genes assigned to this bin (12):
Dexi2A01G0004800 Dexi6B01G0005270 Dexi7A01G0003090 Dexi7B01G0003900 Dexi8A01G0013270 Dexi9A01G0022950 Dexi9A01G0022960 Dexi9A01G0046350 Dexi9B01G0022420 Dexi9B01G0022430 Dexi9B01G0045740 DexiUA01G0000430
